A KEGG organism pathway
Organism: Polaromonas vacuolata (Prokaryotes > Bacteria > Betaproteobacteria > Polaromonas)
Derived from the reference map by orthology, which does not show that the pathway is active here.

Reaction sequence 1
(1) L-Aspartate => Iminoaspartate. L-Aspartate + Oxygen <=> Iminoaspartate + Hydrogen peroxide (R00481, EC 1.4.3.16). Catalysed by L-aspartate oxidase: nadB (HC248_00854).
(2) Iminoaspartate => Quinolinate. Quinolinate + 2 H2O + Orthophosphate <=> Iminoaspartate + Glycerone phosphate (R04292, EC 2.5.1.72). Catalysed by quinolinate synthase: nadA (HC248_00853).
(3) Quinolinate => Nicotinate D-ribonucleotide. Nicotinate D-ribonucleotide + Diphosphate + CO2 <=> Quinolinate + 5-Phospho-alpha-D-ribose 1-diphosphate (R03348, EC 2.4.2.19). Catalysed by nicotinate-nucleotide pyrophosphorylase (carboxylating): nadC (HC248_00852).
(4) Nicotinate D-ribonucleotide <=> Deamino-NAD+. ATP + Nicotinate D-ribonucleotide <=> Diphosphate + Deamino-NAD+ (R03005, EC 2.7.7.18). Catalysed by nicotinate-nucleotide adenylyltransferase: nadD (HC248_01864).
(5) Deamino-NAD+ => NAD+. ATP + Deamino-NAD+ + L-Glutamine + H2O <=> AMP + Diphosphate + NAD+ + L-Glutamate (R00257, EC 6.3.5.1). Catalysed by NAD+ synthase (glutamine-hydrolysing): nadE (HC248_02093).

Further reactions
  Maleic acid <=> Fumarate (R01087, EC 5.2.1.1). Catalysed by maleate isomerase: maiA (HC248_02163).
  Succinate semialdehyde => Succinate. Succinate semialdehyde + NAD+ + H2O <=> Succinate + NADH + H+ (R00713, EC 1.2.1.16). Catalysed by succinate-semialdehyde dehydrogenase / glutarate-semialdehyde dehydrogenase: gabD (HC248_01088), araE (HC248_03267).
  Succinate semialdehyde => Succinate. Succinate semialdehyde + NADP+ + H2O <=> Succinate + NADPH + H+ (R00714, EC 1.2.1.16, 1.2.1.79). Catalysed by succinate-semialdehyde dehydrogenase / glutarate-semialdehyde dehydrogenase: gabD, araE.
  Nicotinate D-ribonucleotide <=> Nicotinate. Nicotinate D-ribonucleotide + Diphosphate + ADP + Orthophosphate <=> Nicotinate + 5-Phospho-alpha-D-ribose 1-diphosphate + ATP + H2O + H+ (R01724, EC 6.3.4.21). Catalysed by nicotinate phosphoribosyltransferase: pncB2 (HC248_01370).
  Nicotinate D-ribonucleotide => Nicotinate D-ribonucleoside. Nicotinate D-ribonucleotide + H2O <=> Nicotinate D-ribonucleoside + Orthophosphate (R03346, EC 3.1.3.5). Catalysed by 5'-nucleotidase: yhcR (HC248_02589), HC248_02965; 5'/3'-nucleotidase: surE (HC248_01543).
  Nicotinamide D-ribonucleotide <=> NAD+. ATP + Nicotinamide D-ribonucleotide <=> Diphosphate + NAD+ (R00137, EC 2.7.7.18). Catalysed by nicotinate-nucleotide adenylyltransferase: nadD.
  NAD+ => NADP+. ATP + NAD+ <=> ADP + NADP+ (R00104, EC 2.7.1.23). Catalysed by NAD+ kinase: nadK (HC248_02715).
  NAD+ <=> NADP+. NADPH + NAD+ + H+ <=> NADP+ + NADH + H+ (R13176, EC 7.1.1.1). Catalysed by proton-translocating NAD(P)+ transhydrogenase subunit alpha: pntAA (HC248_00226), pntA (HC248_00227); proton-translocating NAD(P)+ transhydrogenase subunit beta: pntB (HC248_00228).
  Nicotinamide D-ribonucleotide => Nicotinate D-ribonucleotide. Nicotinamide D-ribonucleotide + H2O <=> Nicotinate D-ribonucleotide + Ammonia (R02322, EC 3.5.1.42). Catalysed by nicotinamide-nucleotide amidase: pncC (HC248_00262).
  Nicotinamide D-ribonucleotide => Nicotinamide-beta-riboside. Nicotinamide D-ribonucleotide + H2O <=> Nicotinamide-beta-riboside + Orthophosphate (R02323, EC 3.1.3.5). Catalysed by 5'-nucleotidase: yhcR, HC248_02965; 5'/3'-nucleotidase: surE.

Name of this pathway: Nicotinate and nicotinamide metabolism - Polaromonas vacuolata
KEGG pathway pvac00760
Class: Metabolism > Metabolism of cofactors and vitamins

Modules complete in this genome
  NAD biosynthesis, aspartate => quinolinate => NAD (M00115)
